# Phenylalanine, tyrosine and tryptophan biosynthesis - Candidatus Kaiserbacteria bacterium NC_groundwater_79_Ag_B-0.1um_58_26
KEGG pathway kbn00400
Organism: Candidatus Kaiserbacteria bacterium NC_groundwater_79_Ag_B-0.1um_58_26 (Prokaryotes > Bacteria > Bacteria incertae sedis > Bacteria candidate phyla)
Genes are placed on KEGG's reference pathway by orthology. The organism may not use every step.
Class: Metabolism > Amino acid metabolism

Shikimate pathway, phosphoenolpyruvate + erythrose-4P => chorismate (module M00022, partly present):
1) Phosphoenolpyruvate + D-Erythrose 4-phosphate => 2-Dehydro-3-deoxy-D-arabino-heptonate 7-phosphate. Phosphoenolpyruvate + D-Erythrose 4-phosphate + H2O <=> 2-Dehydro-3-deoxy-D-arabino-heptonate 7-phosphate + Orthophosphate (R01826, EC 2.5.1.54). Catalysed by 3-deoxy-7-phosphoheptulonate synthase: HYS26_04485.
2) 2-Dehydro-3-deoxy-D-arabino-heptonate 7-phosphate => 3-Dehydroquinate. 2-Dehydro-3-deoxy-D-arabino-heptonate 7-phosphate <=> 3-Dehydroquinate + Orthophosphate (R03083, EC 4.2.3.4). Catalysed by 3-dehydroquinate synthase: aroB (HYS26_04480).
3) 3-Dehydroquinate <=> 3-Dehydroshikimate. 3-Dehydroquinate <=> 3-Dehydroshikimate + H2O (R03084, EC 4.2.1.10). Catalysed by 3-dehydroquinate dehydratase II: HYS26_04495.
4) 3-Dehydroshikimate <=> Shikimate. Shikimate + NADP+ <=> 3-Dehydroshikimate + NADPH + H+ (R02413, EC 1.1.1.25). Catalysed by shikimate dehydrogenase: aroE (HYS26_04490).
5) Shikimate => Shikimate 3-phosphate. ATP + Shikimate <=> ADP + Shikimate 3-phosphate (R02412, EC 2.7.1.71). Catalysed by shikimate kinase: HYS26_04020.
6) Shikimate 3-phosphate <=> 5-O-(1-Carboxyvinyl)-3-phosphoshikimate. Reaction R03460. No gene is listed for this step.
7) 5-O-(1-Carboxyvinyl)-3-phosphoshikimate => Chorismate. Reaction R01714. No gene is listed for this step.

Further reactions:
- Phenylpyruvate <=> L-Phenylalanine. L-Phenylalanine + 2-Oxoglutarate <=> Phenylpyruvate + L-Glutamate (R00694, EC 2.6.1.1). Catalysed by aspartate aminotransferase: HYS26_02520.
- 3-(4-Hydroxyphenyl)pyruvate <=> L-Tyrosine. L-Tyrosine + 2-Oxoglutarate <=> 3-(4-Hydroxyphenyl)pyruvate + L-Glutamate (R00734, EC 2.6.1.1). Catalysed by aspartate aminotransferase: HYS26_02520.
